Xenobiotics metabolism in Homo sapiens (part 4 of 5)
Subsystem of ecHumanGEM_batch (ecModels, model), a genome-scale metabolic model of Homo sapiens. It holds 1033 reactions and 114 genes.

- 5.0875e-08 prot_P06133 + pmet_HMR_7066 -> NNAL-N-glucuronide + UDP in the cytosol. (No5), encoded by UGT2B4.
- 5.0875e-08 prot_P19224 + pmet_HMR_7066 -> NNAL-N-glucuronide + UDP in the cytosol. (No6), encoded by UGT1A6.
- 5.0875e-08 prot_Q3SY77 + pmet_HMR_7066 -> NNAL-N-glucuronide + UDP in the cytosol. (No7), encoded by UGT3A2.
- 5.0875e-08 prot_P16662 + pmet_HMR_7066 -> NNAL-N-glucuronide + UDP in the cytosol. (No8), encoded by UGT2B7.
- 5.0875e-08 prot_Q9Y4X1 + pmet_HMR_7066 -> NNAL-N-glucuronide + UDP in the cytosol. (No9), encoded by UGT2A1.
- 5.0875e-08 prot_P54855 + pmet_HMR_7066 -> NNAL-N-glucuronide + UDP in the cytosol. (No10), encoded by UGT2B15.
- 5.0875e-08 prot_O75795 + pmet_HMR_7066 -> NNAL-N-glucuronide + UDP in the cytosol. (No11), encoded by UGT2B17.
- 5.0875e-08 prot_O75310 + pmet_HMR_7066 -> NNAL-N-glucuronide + UDP in the cytosol. (No12), encoded by UGT2B11.
- 5.0875e-08 prot_P35504 + pmet_HMR_7066 -> NNAL-N-glucuronide + UDP in the cytosol. (No13), encoded by UGT1A5.
- 5.0875e-08 prot_O60656 + pmet_HMR_7066 -> NNAL-N-glucuronide + UDP in the cytosol. (No14), encoded by UGT1A9.
- 5.0875e-08 prot_P22309 + pmet_HMR_7066 -> NNAL-N-glucuronide + UDP in the cytosol. (No15), encoded by UGT1A1.
- 5.0875e-08 prot_Q9HAW9 + pmet_HMR_7066 -> NNAL-N-glucuronide + UDP in the cytosol. (No16), encoded by ENSG00000242366.
- 5.0875e-08 prot_Q9HAW8 + pmet_HMR_7066 -> NNAL-N-glucuronide + UDP in the cytosol. (No17), encoded by UGT1A10.
- 5.0875e-08 prot_P35503 + pmet_HMR_7066 -> NNAL-N-glucuronide + UDP in the cytosol. (No18), encoded by UGT1A3.
- 5.0875e-08 prot_Q9HAW7 + pmet_HMR_7066 -> NNAL-N-glucuronide + UDP in the cytosol. (No19), encoded by UGT1A7.
- 5.0875e-08 prot_P22310 + pmet_HMR_7066 -> NNAL-N-glucuronide + UDP in the cytosol. (No20), encoded by UGT1A4.
- 0.00069444 prot_P28845 + pmet_HMR_7059 -> 4-(methylnitrosamino)-1-(3-pyridyl)-1-butanol + NADP+ in the cytosol. (No2), encoded by HSD11B1.
- 0.0036075 prot_P52895 + pmet_HMR_7059 -> 4-(methylnitrosamino)-1-(3-pyridyl)-1-butanol + NADP+ in the cytosol. (No3), encoded by AKR1C2.
- 1.5518e-06 prot_P16152 + pmet_HMR_7059 -> 4-(methylnitrosamino)-1-(3-pyridyl)-1-butanol + NADP+ in the cytosol. (No4), encoded by CBR1.
- 1.5518e-06 prot_O75828 + pmet_HMR_7059 -> 4-(methylnitrosamino)-1-(3-pyridyl)-1-butanol + NADP+ in the cytosol. (No5), encoded by CBR3.
- 0.00019425 prot_Q04828 + pmet_HMR_7059 -> 4-(methylnitrosamino)-1-(3-pyridyl)-1-butanol + NADP+ in the cytosol. (No6), encoded by AKR1C1.
- 0.0036075 prot_P42330 + pmet_HMR_7059 -> 4-(methylnitrosamino)-1-(3-pyridyl)-1-butanol + NADP+ in the cytosol. (No7), encoded by AKR1C3.
- 0.0036075 prot_P17516 + pmet_HMR_7059 -> 4-(methylnitrosamino)-1-(3-pyridyl)-1-butanol + NADP+ in the cytosol. (No8), encoded by AKR1C4.
- 4-(n-nitrosomethylamino)-1-(3-pyridyl)-1-butanone + H+ + NADPH + O2 -> pmet_HMR_7060 in the cytosol. (arm), encoded by CYP3A43 or CYP3A5 or CYP2C18 or CYP1B1 or CYP2C9 or CYP2C8 or CYP1A1 or CYP3A4 or CYP3A7 or CYP2C19 or CYP3A7-CYP3A51P.
- 0.00010808 prot_Q9HB55 + pmet_HMR_7060 -> 4-[(hydroxymethyl)nitrosoamino]-1-(3-pyridinyl)-1-butanone + H2O + NADP+ in the cytosol. (No1), encoded by CYP3A43.
- 4-[(hydroxymethyl)nitrosoamino]-1-(3-pyridinyl)-1-butanone -> 4-(nitrosoamino)-1-(3-pyridinyl)-1-butanone + formaldehyde in the cytosol. HMR_7068, no gene assigned.
- 4-(nitrosoamino)-1-(3-pyridinyl)-1-butanone -> 4-hydroxy-1-(3-pyridinyl)-1-butanone + nitrogen in the cytosol. HMR_7069, no gene assigned.
- 4-hydroxy-1-(3-pyridinyl)-1-butanone + NADPH + O2 -> 3-succinoylpyridine + H+ + H2O + NADP+ in the cytosol. HMR_7070, no gene assigned.
- 0.00010808 prot_P20815 + pmet_HMR_7060 -> 4-[(hydroxymethyl)nitrosoamino]-1-(3-pyridinyl)-1-butanone + H2O + NADP+ in the cytosol. (No2), encoded by CYP3A5.
- 0.00010808 prot_P33260 + pmet_HMR_7060 -> 4-[(hydroxymethyl)nitrosoamino]-1-(3-pyridinyl)-1-butanone + H2O + NADP+ in the cytosol. (No3), encoded by CYP2C18.
- 0.00010808 prot_Q16678 + pmet_HMR_7060 -> 4-[(hydroxymethyl)nitrosoamino]-1-(3-pyridinyl)-1-butanone + H2O + NADP+ in the cytosol. (No4), encoded by CYP1B1.
- 1.177e-05 prot_P11712 + pmet_HMR_7060 -> 4-[(hydroxymethyl)nitrosoamino]-1-(3-pyridinyl)-1-butanone + H2O + NADP+ in the cytosol. (No5), encoded by CYP2C9.
- 0.00010808 prot_P10632 + pmet_HMR_7060 -> 4-[(hydroxymethyl)nitrosoamino]-1-(3-pyridinyl)-1-butanone + H2O + NADP+ in the cytosol. (No6), encoded by CYP2C8.
- 0.00010808 prot_P04798 + pmet_HMR_7060 -> 4-[(hydroxymethyl)nitrosoamino]-1-(3-pyridinyl)-1-butanone + H2O + NADP+ in the cytosol. (No7), encoded by CYP1A1.
- 0.0022222 prot_P08684 + pmet_HMR_7060 -> 4-[(hydroxymethyl)nitrosoamino]-1-(3-pyridinyl)-1-butanone + H2O + NADP+ in the cytosol. (No8), encoded by CYP3A4.
- 0.00010808 prot_P24462 + pmet_HMR_7060 -> 4-[(hydroxymethyl)nitrosoamino]-1-(3-pyridinyl)-1-butanone + H2O + NADP+ in the cytosol. (No9), encoded by CYP3A7.
- 1.177e-05 prot_P33261 + pmet_HMR_7060 -> 4-[(hydroxymethyl)nitrosoamino]-1-(3-pyridinyl)-1-butanone + H2O + NADP+ in the cytosol. (No10), encoded by CYP2C19.
- 4-(n-nitrosomethylamino)-1-(3-pyridyl)-1-butanone + H+ + NADPH + O2 -> pmet_HMR_7061 in the cytosol. (arm), encoded by CYP2D6 or CYP2E1 or CYP2A13 or CYP2A7 or CYP2A6.
- 0.00010808 prot_P10635 + pmet_HMR_7061 -> 4-hydroxy-4-(methylnitrosoamino)-1-(3-pyridinyl)-1-butanone + H2O + NADP+ in the cytosol. (No1), encoded by CYP2D6.
- 4-hydroxy-4-(methylnitrosoamino)-1-(3-pyridinyl)-1-butanone -> 4-oxo-1-(3-pyridyl)-1-butanone + N-nitrosomethanamine in the cytosol. HMR_7071, no gene assigned.
- 4-oxo-1-(3-pyridyl)-1-butanone + H+ + NADPH + O2 -> 3-succinoylpyridine + H2O + NADP+ in the cytosol. HMR_7072, no gene assigned.
- 1.177e-05 prot_P05181 + pmet_HMR_7061 -> 4-hydroxy-4-(methylnitrosoamino)-1-(3-pyridinyl)-1-butanone + H2O + NADP+ in the cytosol. (No2), encoded by CYP2E1.
- 0.00010808 prot_Q16696 + pmet_HMR_7061 -> 4-hydroxy-4-(methylnitrosoamino)-1-(3-pyridinyl)-1-butanone + H2O + NADP+ in the cytosol. (No3), encoded by CYP2A13.
- 0.00010808 prot_P20853 + pmet_HMR_7061 -> 4-hydroxy-4-(methylnitrosoamino)-1-(3-pyridinyl)-1-butanone + H2O + NADP+ in the cytosol. (No4), encoded by CYP2A7.
- 1.177e-05 prot_P11509 + pmet_HMR_7061 -> 4-hydroxy-4-(methylnitrosoamino)-1-(3-pyridinyl)-1-butanone + H2O + NADP+ in the cytosol. (No5), encoded by CYP2A6.
- 1-nitronaphthalene + 2 H+ + NADPH + O2 -> pmet_HMR_7078 in the cytosol. (arm), encoded by CYP3A43 or CYP3A5 or CYP2C18 or CYP1B1 or CYP2C9 or CYP2C8 or CYP1A1 or CYP3A4 or CYP3A7 or CYP2C19 or CYP3A7-CYP3A51P.
- 0.00010808 prot_Q9HB55 + pmet_HMR_7078 -> 1-nitronaphthalene-5,6-oxide + H2O + NADP+ in the cytosol. (No1), encoded by CYP3A43.
- 1-nitronaphthalene-5,6-oxide + H2O + 5.2411e-06 prot_P07099 -> 1-nitro-5,6-dihydroxy-dihydronaphthalene in the cytosol. (No1), encoded by EPHX1.
- 0.00010808 prot_P20815 + pmet_HMR_7078 -> 1-nitronaphthalene-5,6-oxide + H2O + NADP+ in the cytosol. (No2), encoded by CYP3A5.
- 0.00010808 prot_P33260 + pmet_HMR_7078 -> 1-nitronaphthalene-5,6-oxide + H2O + NADP+ in the cytosol. (No3), encoded by CYP2C18.
- 0.00010808 prot_Q16678 + pmet_HMR_7078 -> 1-nitronaphthalene-5,6-oxide + H2O + NADP+ in the cytosol. (No4), encoded by CYP1B1.
- 1.177e-05 prot_P11712 + pmet_HMR_7078 -> 1-nitronaphthalene-5,6-oxide + H2O + NADP+ in the cytosol. (No5), encoded by CYP2C9.
- 0.00010808 prot_P10632 + pmet_HMR_7078 -> 1-nitronaphthalene-5,6-oxide + H2O + NADP+ in the cytosol. (No6), encoded by CYP2C8.
- 0.00010808 prot_P04798 + pmet_HMR_7078 -> 1-nitronaphthalene-5,6-oxide + H2O + NADP+ in the cytosol. (No7), encoded by CYP1A1.
- 0.0022222 prot_P08684 + pmet_HMR_7078 -> 1-nitronaphthalene-5,6-oxide + H2O + NADP+ in the cytosol. (No8), encoded by CYP3A4.
- 0.00010808 prot_P24462 + pmet_HMR_7078 -> 1-nitronaphthalene-5,6-oxide + H2O + NADP+ in the cytosol. (No9), encoded by CYP3A7.
- 1.177e-05 prot_P33261 + pmet_HMR_7078 -> 1-nitronaphthalene-5,6-oxide + H2O + NADP+ in the cytosol. (No10), encoded by CYP2C19.
- 1-nitronaphthalene + 2 H+ + NADPH + O2 -> pmet_HMR_7082 in the cytosol. (arm), encoded by CYP3A43 or CYP3A5 or CYP2C18 or CYP1B1 or CYP2C9 or CYP2C8 or CYP1A1 or CYP3A4 or CYP3A7 or CYP2C19 or CYP3A7-CYP3A51P.
- 0.00010808 prot_Q9HB55 + pmet_HMR_7082 -> 1-nitronaphthalene-7,8-oxide + H2O + NADP+ in the cytosol. (No1), encoded by CYP3A43.
- 0.00010808 prot_P20815 + pmet_HMR_7082 -> 1-nitronaphthalene-7,8-oxide + H2O + NADP+ in the cytosol. (No2), encoded by CYP3A5.
- 0.00010808 prot_P33260 + pmet_HMR_7082 -> 1-nitronaphthalene-7,8-oxide + H2O + NADP+ in the cytosol. (No3), encoded by CYP2C18.
- 0.00010808 prot_Q16678 + pmet_HMR_7082 -> 1-nitronaphthalene-7,8-oxide + H2O + NADP+ in the cytosol. (No4), encoded by CYP1B1.
- 1.177e-05 prot_P11712 + pmet_HMR_7082 -> 1-nitronaphthalene-7,8-oxide + H2O + NADP+ in the cytosol. (No5), encoded by CYP2C9.
- 0.00010808 prot_P10632 + pmet_HMR_7082 -> 1-nitronaphthalene-7,8-oxide + H2O + NADP+ in the cytosol. (No6), encoded by CYP2C8.
- 0.00010808 prot_P04798 + pmet_HMR_7082 -> 1-nitronaphthalene-7,8-oxide + H2O + NADP+ in the cytosol. (No7), encoded by CYP1A1.
- 0.0022222 prot_P08684 + pmet_HMR_7082 -> 1-nitronaphthalene-7,8-oxide + H2O + NADP+ in the cytosol. (No8), encoded by CYP3A4.
- 0.00010808 prot_P24462 + pmet_HMR_7082 -> 1-nitronaphthalene-7,8-oxide + H2O + NADP+ in the cytosol. (No9), encoded by CYP3A7.
- 1.177e-05 prot_P33261 + pmet_HMR_7082 -> 1-nitronaphthalene-7,8-oxide + H2O + NADP+ in the cytosol. (No10), encoded by CYP2C19.
- 1,1-dichloroethylene + H+ + NADPH + O2 -> pmet_HMR_7088 in the cytosol. (arm), encoded by CYP3A43 or CYP3A5 or CYP2C18 or CYP1B1 or CYP2C9 or CYP2C8 or CYP1A1 or CYP3A4 or CYP3A7 or CYP2C19 or CYP3A7-CYP3A51P.
- 0.00010808 prot_Q9HB55 + pmet_HMR_7088 -> 2,2-dichloroacetaldehyde + H2O + NADP+ in the cytosol. (No1), encoded by CYP3A43.
- 2,2-dichloroacetaldehyde + H2O -> 2,2-dichloro-1,1-ethanediol in the cytosol. HMR_7090, no gene assigned.
- 0.00010808 prot_P20815 + pmet_HMR_7088 -> 2,2-dichloroacetaldehyde + H2O + NADP+ in the cytosol. (No2), encoded by CYP3A5.
- 0.00010808 prot_P33260 + pmet_HMR_7088 -> 2,2-dichloroacetaldehyde + H2O + NADP+ in the cytosol. (No3), encoded by CYP2C18.
- 0.00010808 prot_Q16678 + pmet_HMR_7088 -> 2,2-dichloroacetaldehyde + H2O + NADP+ in the cytosol. (No4), encoded by CYP1B1.
- 1.177e-05 prot_P11712 + pmet_HMR_7088 -> 2,2-dichloroacetaldehyde + H2O + NADP+ in the cytosol. (No5), encoded by CYP2C9.
- 0.00010808 prot_P10632 + pmet_HMR_7088 -> 2,2-dichloroacetaldehyde + H2O + NADP+ in the cytosol. (No6), encoded by CYP2C8.
- 0.00010808 prot_P04798 + pmet_HMR_7088 -> 2,2-dichloroacetaldehyde + H2O + NADP+ in the cytosol. (No7), encoded by CYP1A1.
- 0.0022222 prot_P08684 + pmet_HMR_7088 -> 2,2-dichloroacetaldehyde + H2O + NADP+ in the cytosol. (No8), encoded by CYP3A4.
- 0.00010808 prot_P24462 + pmet_HMR_7088 -> 2,2-dichloroacetaldehyde + H2O + NADP+ in the cytosol. (No9), encoded by CYP3A7.
- 1.177e-05 prot_P33261 + pmet_HMR_7088 -> 2,2-dichloroacetaldehyde + H2O + NADP+ in the cytosol. (No10), encoded by CYP2C19.
- 1,1-dichloroethylene + H+ + NADPH + O2 -> pmet_HMR_7091 in the cytosol. (arm), encoded by CYP3A43 or CYP3A5 or CYP2C18 or CYP1B1 or CYP2C9 or CYP2C8 or CYP1A1 or CYP3A4 or CYP3A7 or CYP2C19 or CYP3A7-CYP3A51P.
- 0.00010808 prot_Q9HB55 + pmet_HMR_7091 -> 1,1-dichloroethylene epoxide + H2O + NADP+ in the cytosol. (No1), encoded by CYP3A43.
- 0.00010808 prot_P20815 + pmet_HMR_7091 -> 1,1-dichloroethylene epoxide + H2O + NADP+ in the cytosol. (No2), encoded by CYP3A5.
- 0.00010808 prot_P33260 + pmet_HMR_7091 -> 1,1-dichloroethylene epoxide + H2O + NADP+ in the cytosol. (No3), encoded by CYP2C18.
- 0.00010808 prot_Q16678 + pmet_HMR_7091 -> 1,1-dichloroethylene epoxide + H2O + NADP+ in the cytosol. (No4), encoded by CYP1B1.
- 1.177e-05 prot_P11712 + pmet_HMR_7091 -> 1,1-dichloroethylene epoxide + H2O + NADP+ in the cytosol. (No5), encoded by CYP2C9.
- 0.00010808 prot_P10632 + pmet_HMR_7091 -> 1,1-dichloroethylene epoxide + H2O + NADP+ in the cytosol. (No6), encoded by CYP2C8.
- 0.00010808 prot_P04798 + pmet_HMR_7091 -> 1,1-dichloroethylene epoxide + H2O + NADP+ in the cytosol. (No7), encoded by CYP1A1.
- 0.0022222 prot_P08684 + pmet_HMR_7091 -> 1,1-dichloroethylene epoxide + H2O + NADP+ in the cytosol. (No8), encoded by CYP3A4.
- 0.00010808 prot_P24462 + pmet_HMR_7091 -> 1,1-dichloroethylene epoxide + H2O + NADP+ in the cytosol. (No9), encoded by CYP3A7.
- 1.177e-05 prot_P33261 + pmet_HMR_7091 -> 1,1-dichloroethylene epoxide + H2O + NADP+ in the cytosol. (No10), encoded by CYP2C19.
- 1,1-dichloroethylene + H+ + NADPH + O2 -> pmet_HMR_7096 in the cytosol. (arm), encoded by CYP3A43 or CYP3A5 or CYP2C18 or CYP1B1 or CYP2C9 or CYP2C8 or CYP1A1 or CYP3A4 or CYP3A7 or CYP2C19 or CYP3A7-CYP3A51P.
- 0.00010808 prot_Q9HB55 + pmet_HMR_7096 -> chloroacetyl chloride + H2O + NADP+ in the cytosol. (No1), encoded by CYP3A43.
- chloroacetyl chloride + H2O -> chloride + chloroacetic acid + 2 H+ in the cytosol. HMR_7098, no gene assigned.
- 0.00010808 prot_P20815 + pmet_HMR_7096 -> chloroacetyl chloride + H2O + NADP+ in the cytosol. (No2), encoded by CYP3A5.
- 0.00010808 prot_P33260 + pmet_HMR_7096 -> chloroacetyl chloride + H2O + NADP+ in the cytosol. (No3), encoded by CYP2C18.
- 0.00010808 prot_Q16678 + pmet_HMR_7096 -> chloroacetyl chloride + H2O + NADP+ in the cytosol. (No4), encoded by CYP1B1.
- 1.177e-05 prot_P11712 + pmet_HMR_7096 -> chloroacetyl chloride + H2O + NADP+ in the cytosol. (No5), encoded by CYP2C9.
- 0.00010808 prot_P10632 + pmet_HMR_7096 -> chloroacetyl chloride + H2O + NADP+ in the cytosol. (No6), encoded by CYP2C8.
- 0.00010808 prot_P04798 + pmet_HMR_7096 -> chloroacetyl chloride + H2O + NADP+ in the cytosol. (No7), encoded by CYP1A1.
- 0.0022222 prot_P08684 + pmet_HMR_7096 -> chloroacetyl chloride + H2O + NADP+ in the cytosol. (No8), encoded by CYP3A4.
- 0.00010808 prot_P24462 + pmet_HMR_7096 -> chloroacetyl chloride + H2O + NADP+ in the cytosol. (No9), encoded by CYP3A7.
- 1.177e-05 prot_P33261 + pmet_HMR_7096 -> chloroacetyl chloride + H2O + NADP+ in the cytosol. (No10), encoded by CYP2C19.
- 1,2-dibromoethane + NADPH + O2 + 1.177e-05 prot_P05181 -> 2-bromoacetaldehyde + H2O + hydrobromic acid + NADP+ in the cytosol. (No1), encoded by CYP2E1.
- PAPS + PNP -> pmet_HMR_7688 in the cytosol. (arm), encoded by SULT1A1 or SULT1A2 or SULT1A4 or SULT1A3.
- 0.0022401 prot_P50225 + pmet_HMR_7688 -> 4-nitrophenyl-sulfate + H+ + PAP in the cytosol. (No1), encoded by SULT1A1.
- 0.0022401 prot_P50226 + pmet_HMR_7688 -> 4-nitrophenyl-sulfate + H+ + PAP in the cytosol. (No2), encoded by SULT1A2.
- 0.0022401 prot_P0DMN0 + pmet_HMR_7688 -> 4-nitrophenyl-sulfate + H+ + PAP in the cytosol. (No3), encoded by SULT1A4.
- 0.0022401 prot_P0DMM9 + pmet_HMR_7688 -> 4-nitrophenyl-sulfate + H+ + PAP in the cytosol. (No4), encoded by SULT1A3.
- debrisoquin + H+ + NADPH + O2 -> pmet_HMR_8032 in the cytosol. (arm), encoded by CYP2C9 or CYP2C19.
- 1.177e-05 prot_P11712 + pmet_HMR_8032 -> 4-hydroxy-debrisoquine + H2O + NADP+ in the cytosol. (No1), encoded by CYP2C9.
- 1.177e-05 prot_P33261 + pmet_HMR_8032 -> 4-hydroxy-debrisoquine + H2O + NADP+ in the cytosol. (No2), encoded by CYP2C19.
- H+ + NADPH + O2 + PNP + 1.177e-05 prot_P05181 -> 4-nitrocatechol + H2O + NADP+ in the cytosol. (No1), encoded by CYP2E1.
- H+ + lauric acid + NADPH + O2 -> pmet_HMR_8036 in the cytosol. (arm), encoded by CYP4A22 or CYP4A11.
- 0.00039683 prot_Q5TCH4 + pmet_HMR_8036 -> 12-hydroxydodecanoic acid + H2O + NADP+ in the cytosol. (No1), encoded by CYP4A22.
- 0.00039683 prot_Q02928 + pmet_HMR_8036 -> 12-hydroxydodecanoic acid + H2O + NADP+ in the cytosol. (No2), encoded by CYP4A11.
- H+ + myristic acid + NADPH + O2 -> pmet_HMR_8037 in the cytosol. (arm), encoded by CYP4A22 or CYP4A11.
- 0.00033467 prot_Q5TCH4 + pmet_HMR_8037 -> 14-hydroxytetradecanoic acid + H2O + NADP+ in the cytosol. (No1), encoded by CYP4A22.
- 0.00033467 prot_Q02928 + pmet_HMR_8037 -> 14-hydroxytetradecanoic acid + H2O + NADP+ in the cytosol. (No2), encoded by CYP4A11.
- H+ + NADPH + O2 + palmitate -> pmet_HMR_8038 in the cytosol. (arm), encoded by CYP4A22 or CYP4A11.
- 0.00033467 prot_Q5TCH4 + pmet_HMR_8038 -> 16-hydroxyhexadecanoic acid + H2O + NADP+ in the cytosol. (No1), encoded by CYP4A22.
- 0.00033467 prot_Q02928 + pmet_HMR_8038 -> 16-hydroxyhexadecanoic acid + H2O + NADP+ in the cytosol. (No2), encoded by CYP4A11.
- coumarin + H+ + NADPH + O2 -> pmet_HMR_8040 in the cytosol. (arm), encoded by CYP2A13 or CYP2A7 or CYP2A6.
- 0.00010808 prot_Q16696 + pmet_HMR_8040 -> H2O + NADP+ + umbelliferone in the cytosol. (No1), encoded by CYP2A13.
- 0.00010808 prot_P20853 + pmet_HMR_8040 -> H2O + NADP+ + umbelliferone in the cytosol. (No2), encoded by CYP2A7.
- 1.177e-05 prot_P11509 + pmet_HMR_8040 -> H2O + NADP+ + umbelliferone in the cytosol. (No3), encoded by CYP2A6.
- antipyrine + H+ + NADPH + 0.5 O2 + 0.00010808 prot_P33260 -> edaravone + methanol + NADP+ in the cytosol. (No1), encoded by CYP2C18.
- H+ + NADPH + O2 + omeprazole + 1.177e-05 prot_P33261 -> 5-hydroxy-omeprazole + H2O + NADP+ in the cytosol. (No1), encoded by CYP2C19.
- H+ + NADPH + O2 + paclitaxel + 0.00010808 prot_P10632 -> 6-hydroxypaclitaxel + H2O + NADP+ in the cytosol. (No1), encoded by CYP2C8.
- H+ + NADPH + O2 + tolbutamide + 1.177e-05 prot_P11712 -> 4-hydroxy-tolbutamide + H2O + NADP+ in the cytosol. (No1), encoded by CYP2C9.
- H+ + NADPH + nifedipine + O2 + 0.0022222 prot_P08684 -> H2O + hydroxy-nifedipine + NADP+ in the cytosol. (No1), encoded by CYP3A4.
- ebastine [endoplasmic reticulum] + H+ [endoplasmic reticulum] + NADPH [endoplasmic reticulum] + O2 [endoplasmic reticulum] + 0.00010808 prot_Q9HCS2 [cytosol] -> H2O [endoplasmic reticulum] + hydroxylated-ebastine [endoplasmic reticulum] + NADP+ [endoplasmic reticulum]. (No1), encoded by CYP4F12.
- H+ + limonene + NADPH + O2 -> pmet_HMR_8596 in the cytosol. (arm), encoded by CYP2C9 or CYP2C19.
- 1.177e-05 prot_P11712 + pmet_HMR_8596 -> (-)-trans-carveol + H2O + NADP+ in the cytosol. (No1), encoded by CYP2C9.
- 1.177e-05 prot_P33261 + pmet_HMR_8596 -> (-)-trans-carveol + H2O + NADP+ in the cytosol. (No2), encoded by CYP2C19.
- H+ + limonene + NADPH + O2 -> pmet_HMR_8598 in the cytosol. (arm), encoded by CYP2C9 or CYP2C19.
- 1.177e-05 prot_P11712 + pmet_HMR_8598 -> H2O + NADP+ + perillyl alcohol in the cytosol. (No1), encoded by CYP2C9.
- 1.177e-05 prot_P33261 + pmet_HMR_8598 -> H2O + NADP+ + perillyl alcohol in the cytosol. (No2), encoded by CYP2C19.
- (+)-alpha-pinene + H+ + NADPH + O2 -> pmet_HMR_8601 in the cytosol. (arm), encoded by CYP2C9 or CYP2C19.
- 1.177e-05 prot_P11712 + pmet_HMR_8601 -> alpha-pinene-oxide + H2O + NADP+ in the cytosol. (No1), encoded by CYP2C9.
- 1.177e-05 prot_P33261 + pmet_HMR_8601 -> alpha-pinene-oxide + H2O + NADP+ in the cytosol. (No2), encoded by CYP2C19.
- 4-nitrophenyl-phosphate + H2O -> pmet_HMR_9569 in the extracellular. (arm), encoded by ALDH3B1 or ACP3 or ACP5 or ACP2 or ACP4 or ACP1 or PXYLP1 or ALPL or ACP6 or ALPP or ALPG or ALPI or ALDH1A3.
- 5.2411e-06 prot_P43353 [cytosol] + pmet_HMR_9569 [extracellular] -> Pi [extracellular] + PNP [extracellular]. (No1), encoded by ALDH3B1.
- 9.6117e-07 prot_P15309 [cytosol] + pmet_HMR_9569 [extracellular] -> Pi [extracellular] + PNP [extracellular]. (No2), encoded by ACP3.
- 1.1574e-06 prot_P13686 [cytosol] + pmet_HMR_9569 [extracellular] -> Pi [extracellular] + PNP [extracellular]. (No3), encoded by ACP5.
- 1.1574e-06 prot_P11117 [cytosol] + pmet_HMR_9569 [extracellular] -> Pi [extracellular] + PNP [extracellular]. (No4), encoded by ACP2.
- 1.1574e-06 prot_Q9BZG2 [cytosol] + pmet_HMR_9569 [extracellular] -> Pi [extracellular] + PNP [extracellular]. (No5), encoded by ACP4.
- 1.0767e-06 prot_P24666 [cytosol] + pmet_HMR_9569 [extracellular] -> Pi [extracellular] + PNP [extracellular]. (No6), encoded by ACP1.
- 2.8607e-07 prot_Q8TE99 [cytosol] + pmet_HMR_9569 [extracellular] -> Pi [extracellular] + PNP [extracellular]. (No7), encoded by PXYLP1.
- 2.8607e-07 prot_P05186 [cytosol] + pmet_HMR_9569 [extracellular] -> Pi [extracellular] + PNP [extracellular]. (No8), encoded by ALPL.
- 1.1574e-06 prot_Q9NPH0 [cytosol] + pmet_HMR_9569 [extracellular] -> Pi [extracellular] + PNP [extracellular]. (No9), encoded by ACP6.
- 2.8607e-07 prot_P05187 [cytosol] + pmet_HMR_9569 [extracellular] -> Pi [extracellular] + PNP [extracellular]. (No10), encoded by ALPP.
- 2.8607e-07 prot_P10696 [cytosol] + pmet_HMR_9569 [extracellular] -> Pi [extracellular] + PNP [extracellular]. (No11), encoded by ALPG.
- 2.8607e-07 prot_P09923 [cytosol] + pmet_HMR_9569 [extracellular] -> Pi [extracellular] + PNP [extracellular]. (No12), encoded by ALPI.
- 5.2411e-06 prot_P47895 [cytosol] + pmet_HMR_9569 [extracellular] -> Pi [extracellular] + PNP [extracellular]. (No13), encoded by ALDH1A3.
- H+ + NADPH + O2 + benzo[a]pyrene -> pmet_RN0020R in the endoplasmic reticulum. Unspecific Monooxygenase (arm), encoded by CYP3A43 or CYP2D6 or CYP3A5 or CYP2C18 or CYP2E1 or CYP2J2 or CYP19A1 or CYP1B1 or CYP2C9 or CYP2C8 or CYP1A1 or CYP1A2 or CYP4B1 or CYP3A4 or CYP3A7 or CYP2S1 or CYP4F11 or CYP4Z1 or CYP4F12 or CYP4X1 or CYP4F8 or CYP2B6 or CYP2F1 or CYP2A13 or CYP2A7 or CYP2A6.
- 0.00010808 prot_Q9HB55 [cytosol] + pmet_RN0020R [endoplasmic reticulum] -> H2O [endoplasmic reticulum] + NADP+ [endoplasmic reticulum] + Benzo[A]Pyrene-2,3-Oxide [endoplasmic reticulum]. Unspecific Monooxygenase (No1), encoded by CYP3A43.
- H2O [endoplasmic reticulum] + Benzo[A]Pyrene-2,3-Oxide [endoplasmic reticulum] + 5.2411e-06 prot_P07099 [cytosol] -> Benzo[A]Pyrene-2,3-Diol [endoplasmic reticulum]. Microsomal Epoxide Hydrolase (No1), encoded by EPHX1.
- 0.00010808 prot_P10635 [cytosol] + pmet_RN0020R [endoplasmic reticulum] -> H2O [endoplasmic reticulum] + NADP+ [endoplasmic reticulum] + Benzo[A]Pyrene-2,3-Oxide [endoplasmic reticulum]. Unspecific Monooxygenase (No2), encoded by CYP2D6.
- 0.00010808 prot_P20815 [cytosol] + pmet_RN0020R [endoplasmic reticulum] -> H2O [endoplasmic reticulum] + NADP+ [endoplasmic reticulum] + Benzo[A]Pyrene-2,3-Oxide [endoplasmic reticulum]. Unspecific Monooxygenase (No3), encoded by CYP3A5.
- 0.00010808 prot_P33260 [cytosol] + pmet_RN0020R [endoplasmic reticulum] -> H2O [endoplasmic reticulum] + NADP+ [endoplasmic reticulum] + Benzo[A]Pyrene-2,3-Oxide [endoplasmic reticulum]. Unspecific Monooxygenase (No4), encoded by CYP2C18.
- 1.177e-05 prot_P05181 [cytosol] + pmet_RN0020R [endoplasmic reticulum] -> H2O [endoplasmic reticulum] + NADP+ [endoplasmic reticulum] + Benzo[A]Pyrene-2,3-Oxide [endoplasmic reticulum]. Unspecific Monooxygenase (No5), encoded by CYP2E1.
- 0.00010808 prot_P51589 [cytosol] + pmet_RN0020R [endoplasmic reticulum] -> H2O [endoplasmic reticulum] + NADP+ [endoplasmic reticulum] + Benzo[A]Pyrene-2,3-Oxide [endoplasmic reticulum]. Unspecific Monooxygenase (No6), encoded by CYP2J2.
- 0.00010808 prot_P11511 [cytosol] + pmet_RN0020R [endoplasmic reticulum] -> H2O [endoplasmic reticulum] + NADP+ [endoplasmic reticulum] + Benzo[A]Pyrene-2,3-Oxide [endoplasmic reticulum]. Unspecific Monooxygenase (No7), encoded by CYP19A1.
- 0.00010808 prot_Q16678 [cytosol] + pmet_RN0020R [endoplasmic reticulum] -> H2O [endoplasmic reticulum] + NADP+ [endoplasmic reticulum] + Benzo[A]Pyrene-2,3-Oxide [endoplasmic reticulum]. Unspecific Monooxygenase (No8), encoded by CYP1B1.
- 1.177e-05 prot_P11712 [cytosol] + pmet_RN0020R [endoplasmic reticulum] -> H2O [endoplasmic reticulum] + NADP+ [endoplasmic reticulum] + Benzo[A]Pyrene-2,3-Oxide [endoplasmic reticulum]. Unspecific Monooxygenase (No9), encoded by CYP2C9.
- 0.00010808 prot_P10632 [cytosol] + pmet_RN0020R [endoplasmic reticulum] -> H2O [endoplasmic reticulum] + NADP+ [endoplasmic reticulum] + Benzo[A]Pyrene-2,3-Oxide [endoplasmic reticulum]. Unspecific Monooxygenase (No10), encoded by CYP2C8.
- 0.00010808 prot_P04798 [cytosol] + pmet_RN0020R [endoplasmic reticulum] -> H2O [endoplasmic reticulum] + NADP+ [endoplasmic reticulum] + Benzo[A]Pyrene-2,3-Oxide [endoplasmic reticulum]. Unspecific Monooxygenase (No11), encoded by CYP1A1.
- 0.00010808 prot_P05177 [cytosol] + pmet_RN0020R [endoplasmic reticulum] -> H2O [endoplasmic reticulum] + NADP+ [endoplasmic reticulum] + Benzo[A]Pyrene-2,3-Oxide [endoplasmic reticulum]. Unspecific Monooxygenase (No12), encoded by CYP1A2.
- 0.00010808 prot_P13584 [cytosol] + pmet_RN0020R [endoplasmic reticulum] -> H2O [endoplasmic reticulum] + NADP+ [endoplasmic reticulum] + Benzo[A]Pyrene-2,3-Oxide [endoplasmic reticulum]. Unspecific Monooxygenase (No13), encoded by CYP4B1.
- 0.0022222 prot_P08684 [cytosol] + pmet_RN0020R [endoplasmic reticulum] -> H2O [endoplasmic reticulum] + NADP+ [endoplasmic reticulum] + Benzo[A]Pyrene-2,3-Oxide [endoplasmic reticulum]. Unspecific Monooxygenase (No14), encoded by CYP3A4.
- 0.00010808 prot_P24462 [cytosol] + pmet_RN0020R [endoplasmic reticulum] -> H2O [endoplasmic reticulum] + NADP+ [endoplasmic reticulum] + Benzo[A]Pyrene-2,3-Oxide [endoplasmic reticulum]. Unspecific Monooxygenase (No15), encoded by CYP3A7.
- 0.00010808 prot_Q96SQ9 [cytosol] + pmet_RN0020R [endoplasmic reticulum] -> H2O [endoplasmic reticulum] + NADP+ [endoplasmic reticulum] + Benzo[A]Pyrene-2,3-Oxide [endoplasmic reticulum]. Unspecific Monooxygenase (No16), encoded by CYP2S1.
- 0.0006065 prot_Q9HBI6 [cytosol] + pmet_RN0020R [endoplasmic reticulum] -> H2O [endoplasmic reticulum] + NADP+ [endoplasmic reticulum] + Benzo[A]Pyrene-2,3-Oxide [endoplasmic reticulum]. Unspecific Monooxygenase (No17), encoded by CYP4F11.
- 0.00010808 prot_Q86W10 [cytosol] + pmet_RN0020R [endoplasmic reticulum] -> H2O [endoplasmic reticulum] + NADP+ [endoplasmic reticulum] + Benzo[A]Pyrene-2,3-Oxide [endoplasmic reticulum]. Unspecific Monooxygenase (No18), encoded by CYP4Z1.
- 0.00010808 prot_Q9HCS2 [cytosol] + pmet_RN0020R [endoplasmic reticulum] -> H2O [endoplasmic reticulum] + NADP+ [endoplasmic reticulum] + Benzo[A]Pyrene-2,3-Oxide [endoplasmic reticulum]. Unspecific Monooxygenase (No19), encoded by CYP4F12.
- 0.00010808 prot_Q8N118 [cytosol] + pmet_RN0020R [endoplasmic reticulum] -> H2O [endoplasmic reticulum] + NADP+ [endoplasmic reticulum] + Benzo[A]Pyrene-2,3-Oxide [endoplasmic reticulum]. Unspecific Monooxygenase (No20), encoded by CYP4X1.
- 0.00010808 prot_P98187 [cytosol] + pmet_RN0020R [endoplasmic reticulum] -> H2O [endoplasmic reticulum] + NADP+ [endoplasmic reticulum] + Benzo[A]Pyrene-2,3-Oxide [endoplasmic reticulum]. Unspecific Monooxygenase (No21), encoded by CYP4F8.
- 1.177e-05 prot_P20813 [cytosol] + pmet_RN0020R [endoplasmic reticulum] -> H2O [endoplasmic reticulum] + NADP+ [endoplasmic reticulum] + Benzo[A]Pyrene-2,3-Oxide [endoplasmic reticulum]. Unspecific Monooxygenase (No22), encoded by CYP2B6.
- 0.00010808 prot_P24903 [cytosol] + pmet_RN0020R [endoplasmic reticulum] -> H2O [endoplasmic reticulum] + NADP+ [endoplasmic reticulum] + Benzo[A]Pyrene-2,3-Oxide [endoplasmic reticulum]. Unspecific Monooxygenase (No23), encoded by CYP2F1.
- 0.00010808 prot_Q16696 [cytosol] + pmet_RN0020R [endoplasmic reticulum] -> H2O [endoplasmic reticulum] + NADP+ [endoplasmic reticulum] + Benzo[A]Pyrene-2,3-Oxide [endoplasmic reticulum]. Unspecific Monooxygenase (No24), encoded by CYP2A13.
- 0.00010808 prot_P20853 [cytosol] + pmet_RN0020R [endoplasmic reticulum] -> H2O [endoplasmic reticulum] + NADP+ [endoplasmic reticulum] + Benzo[A]Pyrene-2,3-Oxide [endoplasmic reticulum]. Unspecific Monooxygenase (No25), encoded by CYP2A7.
- 1.177e-05 prot_P11509 [cytosol] + pmet_RN0020R [endoplasmic reticulum] -> H2O [endoplasmic reticulum] + NADP+ [endoplasmic reticulum] + Benzo[A]Pyrene-2,3-Oxide [endoplasmic reticulum]. Unspecific Monooxygenase (No26), encoded by CYP2A6.
- H2O [peroxisome] + Benzo[A]Pyrene-2,3-Oxide [peroxisome] + 5.5556e-05 prot_P34913 [cytosol] -> Benzo[A]Pyrene-2,3-Diol [peroxisome]. Microsomal Epoxide Hydrolase (No1), encoded by EPHX2.
- H2O [endoplasmic reticulum] + benzo[a]pyrene-4,5-oxide [endoplasmic reticulum] + 5.2411e-06 prot_P07099 [cytosol] -> 2 H+ [endoplasmic reticulum] + Benzo[A]Pyrene-4,5-Diol [endoplasmic reticulum]. Microsomal Epoxide Hydrolase (No1), encoded by EPHX1.
- H2O [peroxisome] + benzo[a]pyrene-4,5-oxide [peroxisome] + 5.5556e-05 prot_P34913 [cytosol] -> 2 H+ [peroxisome] + Benzo[A]Pyrene-4,5-Diol [peroxisome]. Microsomal Epoxide Hydrolase (No1), encoded by EPHX2.
- H2O [endoplasmic reticulum] + benzo[a]pyrene-9,10-oxide [endoplasmic reticulum] + 5.2411e-06 prot_P07099 [cytosol] -> 2 H+ [endoplasmic reticulum] + Benzo[A]Pyrene-9,10-Diol [endoplasmic reticulum]. Microsomal Epoxide Hydrolase (No1), encoded by EPHX1.
- H2O [peroxisome] + benzo[a]pyrene-9,10-oxide [peroxisome] + 5.5556e-05 prot_P34913 [cytosol] -> 2 H+ [peroxisome] + Benzo[A]Pyrene-9,10-Diol [peroxisome]. Microsomal Epoxide Hydrolase (No1), encoded by EPHX2.
- H+ + NADPH + O2 + 7,12-dimethylbenz[a]anthracene -> pmet_RN0027R in the endoplasmic reticulum. Unspecific Monooxygenase (arm), encoded by CYP3A43 or CYP2D6 or CYP3A5 or CYP2C18 or CYP2E1 or CYP2J2 or CYP19A1 or CYP1B1 or CYP2C9 or CYP2C8 or CYP1A1 or CYP1A2 or CYP4B1 or CYP3A4 or CYP3A7 or CYP2S1 or CYP4F11 or CYP4Z1 or CYP4F12 or CYP4X1 or CYP4F8 or CYP2B6 or CYP2F1 or CYP2A13 or CYP2A7 or CYP2A6.
- 0.00010808 prot_Q9HB55 [cytosol] + pmet_RN0027R [endoplasmic reticulum] -> H2O [endoplasmic reticulum] + NADP+ [endoplasmic reticulum] + 7,12-Dimethylbenz[A]Anthracene-3,4-Oxide [endoplasmic reticulum]. Unspecific Monooxygenase (No1), encoded by CYP3A43.
- H2O [endoplasmic reticulum] + 7,12-Dimethylbenz[A]Anthracene-3,4-Oxide [endoplasmic reticulum] + 5.2411e-06 prot_P07099 [cytosol] -> 7,12-Dimethylbenz[A]Anthracene-3,4-Diol [endoplasmic reticulum]. Microsomal Epoxide Hydrolase (No1), encoded by EPHX1.
- H+ + NADPH + O2 + 7,12-Dimethylbenz[A]Anthracene-3,4-Diol -> pmet_RN0029R in the endoplasmic reticulum. Unspecific Monooxygenase (arm), encoded by CYP3A43 or CYP2D6 or CYP3A5 or CYP2C18 or CYP2E1 or CYP2J2 or CYP19A1 or CYP1B1 or CYP2C9 or CYP2C8 or CYP1A1 or CYP1A2 or CYP4B1 or CYP3A4 or CYP3A7 or CYP2S1 or CYP4F11 or CYP4Z1 or CYP4F12 or CYP4X1 or CYP4F8 or CYP2B6 or CYP2F1 or CYP2A13 or CYP2A7 or CYP2A6.
- 0.00010808 prot_Q9HB55 [cytosol] + pmet_RN0029R [endoplasmic reticulum] -> H2O [endoplasmic reticulum] + NADP+ [endoplasmic reticulum] + 7,12-Dimethylbenz[A]Anthracene-3,4-Diol-1,2-Epoxide [endoplasmic reticulum]. Unspecific Monooxygenase (No1), encoded by CYP3A43.
- 0.00010808 prot_P10635 [cytosol] + pmet_RN0029R [endoplasmic reticulum] -> H2O [endoplasmic reticulum] + NADP+ [endoplasmic reticulum] + 7,12-Dimethylbenz[A]Anthracene-3,4-Diol-1,2-Epoxide [endoplasmic reticulum]. Unspecific Monooxygenase (No2), encoded by CYP2D6.
- 0.00010808 prot_P20815 [cytosol] + pmet_RN0029R [endoplasmic reticulum] -> H2O [endoplasmic reticulum] + NADP+ [endoplasmic reticulum] + 7,12-Dimethylbenz[A]Anthracene-3,4-Diol-1,2-Epoxide [endoplasmic reticulum]. Unspecific Monooxygenase (No3), encoded by CYP3A5.
- 0.00010808 prot_P33260 [cytosol] + pmet_RN0029R [endoplasmic reticulum] -> H2O [endoplasmic reticulum] + NADP+ [endoplasmic reticulum] + 7,12-Dimethylbenz[A]Anthracene-3,4-Diol-1,2-Epoxide [endoplasmic reticulum]. Unspecific Monooxygenase (No4), encoded by CYP2C18.
- 1.177e-05 prot_P05181 [cytosol] + pmet_RN0029R [endoplasmic reticulum] -> H2O [endoplasmic reticulum] + NADP+ [endoplasmic reticulum] + 7,12-Dimethylbenz[A]Anthracene-3,4-Diol-1,2-Epoxide [endoplasmic reticulum]. Unspecific Monooxygenase (No5), encoded by CYP2E1.
- 0.00010808 prot_P51589 [cytosol] + pmet_RN0029R [endoplasmic reticulum] -> H2O [endoplasmic reticulum] + NADP+ [endoplasmic reticulum] + 7,12-Dimethylbenz[A]Anthracene-3,4-Diol-1,2-Epoxide [endoplasmic reticulum]. Unspecific Monooxygenase (No6), encoded by CYP2J2.
- 0.00010808 prot_P11511 [cytosol] + pmet_RN0029R [endoplasmic reticulum] -> H2O [endoplasmic reticulum] + NADP+ [endoplasmic reticulum] + 7,12-Dimethylbenz[A]Anthracene-3,4-Diol-1,2-Epoxide [endoplasmic reticulum]. Unspecific Monooxygenase (No7), encoded by CYP19A1.
- 0.00010808 prot_Q16678 [cytosol] + pmet_RN0029R [endoplasmic reticulum] -> H2O [endoplasmic reticulum] + NADP+ [endoplasmic reticulum] + 7,12-Dimethylbenz[A]Anthracene-3,4-Diol-1,2-Epoxide [endoplasmic reticulum]. Unspecific Monooxygenase (No8), encoded by CYP1B1.
- 1.177e-05 prot_P11712 [cytosol] + pmet_RN0029R [endoplasmic reticulum] -> H2O [endoplasmic reticulum] + NADP+ [endoplasmic reticulum] + 7,12-Dimethylbenz[A]Anthracene-3,4-Diol-1,2-Epoxide [endoplasmic reticulum]. Unspecific Monooxygenase (No9), encoded by CYP2C9.